Organism: Pseudomonas linyingensis. Proteins placed by automatic annotation (unreviewed entries).

Member. Genes: SAMN05216201_1204 (A0A1H7BYG6)
  apo-[peptidyl-carrier protein] + CoA = holo-[peptidyl-carrier protein] + adenosine 3',5'-bisphosphate + H(+) [RHEA:46228]
  apo-[aryl-carrier protein] + CoA = holo-[aryl-carrier protein] + adenosine 3',5'-bisphosphate + H(+) [RHEA:48404]

Pathway: enterobactin biosynthesis (siderophore biosynthesis) in Pseudomonas linyingensis.
